Aminoacyl-tRNA synthetases in Acetoanaerobium sticklandii DSM 519

Genome GCF_000196455.1 (Clostridia); 23 of 26 orthologous groups present.

- AlaS, Alanyl-tRNA synthetase (COG0013; EC 6.1.1.7): CLOST_RS07615 (WP_013361704.1, 882 aa), CLOST_RS10215 (WP_013362237.1, 402 aa)
- AsnS, Aspartyl/asparaginyl-tRNA synthetase (COG0017; EC 6.1.1.22): CLOST_RS11890 (WP_013362577.1, 464 aa), CLOST_RS12265 (WP_013362631.1, 429 aa)
- ArgS, Arginyl-tRNA synthetase (COG0018; EC 6.1.1.19): CLOST_RS05935 (WP_013361362.1, 566 aa)
- AspS, Aspartyl-tRNA synthetase (COG0173; EC 6.1.1.12): CLOST_RS00285 (WP_013360241.1, 700 aa), CLOST_RS06660 (WP_013361513.1, 586 aa)
- CysS, Cysteinyl-tRNA synthetase (COG0215; EC 6.1.1.16): CLOST_RS11265 (WP_013362450.1, 466 aa)
- GatA, Asp-tRNAAsn/Glu-tRNAGln amidotransferase A subunit or related amidase (COG0154; EC 6.3.5.7): CLOST_RS00290 (WP_013360242.1, 491 aa)
- GatB, Asp-tRNAAsn/Glu-tRNAGln amidotransferase B subunit (COG0064): CLOST_RS00295 (WP_013360243.1, 468 aa)
- GatC, Asp-tRNAAsn/Glu-tRNAGln amidotransferase C subunit (COG0721): CLOST_RS00285 (WP_013360241.1, 700 aa)
- GlyS, Glycyl-tRNA synthetase beta subunit (COG0751; EC 6.1.1.14): CLOST_RS08960 (WP_013361983.1, 687 aa)
- GlyQ, Glycyl-tRNA synthetase alpha subunit (COG0752; EC 6.1.1.14): CLOST_RS08965 (WP_013361984.1, 294 aa)
- HisS, Histidyl-tRNA synthetase (COG0124; EC 6.1.1.21): CLOST_RS05415 (WP_013361257.1, 430 aa), CLOST_RS06665 (WP_013361514.1, 420 aa)
- IleS, Isoleucyl-tRNA synthetase (COG0060; EC 6.1.1.5): CLOST_RS09480 (WP_013362088.1, 1034 aa)
- LeuS, Leucyl-tRNA synthetase (COG0495; EC 6.1.1.4): CLOST_RS10305 (WP_013362255.1, 800 aa)
- LysU, Lysyl-tRNA synthetase (class II) (COG1190; EC 6.1.1.6): CLOST_RS04980 (WP_041487371.1, 501 aa)
- MetG, Methionyl-tRNA synthetase (COG0143; EC 6.1.1.10): CLOST_RS02450 (WP_041487303.1, 656 aa)
- PheS, Phenylalanyl-tRNA synthetase alpha subunit (COG0016; EC 6.1.1.20): CLOST_RS05900 (WP_013361355.1, 339 aa)
- PheT, Phenylalanyl-tRNA synthetase beta subunit (COG0072; EC 6.1.1.20): CLOST_RS05905 (WP_013361356.1, 788 aa)
- ProS, Prolyl-tRNA synthetase (COG0442; EC 6.1.1.15): CLOST_RS11255 (WP_013362448.1, 481 aa)
- SerS, Seryl-tRNA synthetase (COG0172; EC 6.1.1.11): CLOST_RS00445 (WP_013360274.1, 425 aa)
- TrpS, Tryptophanyl-tRNA synthetase (COG0180; EC 6.1.1.2): CLOST_RS09460 (WP_259369987.1, 334 aa)
- TyrS, Tyrosyl-tRNA synthetase (COG0162; EC 6.1.1.1): CLOST_RS01475 (WP_013360485.1, 408 aa)
- ThrS, Threonyl-tRNA synthetase (COG0441; EC 6.1.1.3): CLOST_RS05675 (WP_231853145.1, 551 aa), CLOST_RS05825 (WP_013361340.1, 637 aa)
- ValS, Valyl-tRNA synthetase (COG0525; EC 6.1.1.9): CLOST_RS03375 (WP_013360841.1, 884 aa)
Not found in this genome: GRS1 (COG0423), LysS (COG1384), SepRS (COG2024)
